Photobacterium_phosphoreum_S20_bc16_testmultiplegenomes (TheMEMOLab/SalmonMicrobialGenomeAtlas_SMGA), a genome-scale metabolic model of Photobacterium phosphoreum: subsystems with one or two reactions
The model file names no subsystems; reactions are grouped by the subsystem or pathway that their identifiers have in BiGG, VMH, KEGG or MetaCyc, so a group may be only a fragment of its pathway.

1. diphosphate phosphohydrolase, EC 3.6.1.1
   H2O + Diphosphate → H+ + 2 Phosphate  (cytosol)
   Genes: Photobacterium_phosphoreum_S20_bc16__testmultiplegenomes.RAST.CDS.1498 or Photobacterium_phosphoreum_S20_bc16__testmultiplegenomes.RAST.CDS.62
Subsystem: (aminomethyl)phosphonate degradation

1. maltose glucohydrolase, EC 3.2.1.20
   H2O + Maltose → 2 D-Glucose  (cytosol)
   Genes: Photobacterium_phosphoreum_S20_bc16__testmultiplegenomes.RAST.CDS.3332
Subsystem: Starch and sucrose metabolism

1. Fe2 plus NAD plus oxidoreductase, EC 1.16.1.7
   H+ + NAD+ + 2 Fe2+ ⇌ NADH + 2 Iron (Fe3+)  (cytosol)
   Genes: unknown gene
Subsystem: iron reduction and absorption

1. pyruvate NAD plus 2 oxidoreductase CoA acetylating, EC 1.2.1.-, 1.2.1.M10, 1.2.4.1
   Pyruvate + NAD+ + CoA → CO2 + NADH + Acetyl-CoA  (cytosol)
   Genes: Photobacterium_phosphoreum_S20_bc16__testmultiplegenomes.RAST.CDS.2173 or Photobacterium_phosphoreum_S20_bc16__testmultiplegenomes.RAST.CDS.2175 or Photobacterium_phosphoreum_S20_bc16__testmultiplegenomes.RAST.CDS.2174
Subsystem: pyruvate fermentation to acetate and lactate I

1. pyruvate carboxy lyase acetaldehyde forming, EC 4.1.1.1
   H+ + Pyruvate → CO2 + Acetaldehyde  (cytosol)
   Genes: Photobacterium_phosphoreum_S20_bc16__testmultiplegenomes.RAST.CDS.3840
Subsystem: pyruvate fermentation to ethanol II

1. acetyl CoA phosphate acetyltransferase, EC 2.3.1.8
   Phosphate + Acetyl-CoA ⇌ CoA + Acetyl phosphate  (cytosol)
   Genes: Photobacterium_phosphoreum_S20_bc16__testmultiplegenomes.RAST.CDS.2485
2. ATP acetate phosphotransferase, EC 2.7.2.1, 2.7.2.15
   ATP + Acetate ⇌ ADP + Acetyl phosphate  (cytosol)
   Genes: Photobacterium_phosphoreum_S20_bc16__testmultiplegenomes.RAST.CDS.3847 or Photobacterium_phosphoreum_S20_bc16__testmultiplegenomes.RAST.CDS.2486
Subsystem: Taurine and hypotaurine metabolism

1. superoxide superoxide oxidoreductase, EC 1.15.1.1
   O2 + Hydrogen peroxide → 2 H+ + 2 Superoxide anion  (cytosol)
   Genes: (Photobacterium_phosphoreum_S20_bc16__testmultiplegenomes.RAST.CDS.4297 or Photobacterium_phosphoreum_S20_bc16__testmultiplegenomes.RAST.CDS.283) or Photobacterium_phosphoreum_S20_bc16__testmultiplegenomes.RAST.CDS.2690
Subsystem: superoxide radicals degradation

1. alanine racemase, EC 5.1.1.1
   L-Alanine ⇌ D-Alanine  (cytosol)
   Genes: Photobacterium_phosphoreum_S20_bc16__testmultiplegenomes.RAST.CDS.1533 or Photobacterium_phosphoreum_S20_bc16__testmultiplegenomes.RAST.CDS.2987
2. D alanine D alanine ligase ADP forming, EC 6.3.2.4
   ATP + 2 D-Alanine → H+ + ADP + Phosphate + D-Alanyl-D-alanine  (cytosol)
   Genes: Photobacterium_phosphoreum_S20_bc16__testmultiplegenomes.RAST.CDS.3223
Subsystem: D-Alanine metabolism

1. Succinate acceptor oxidoreductase, EC 1.3.99.1
   H+ + FAD + Succinate → Fumarate + FADH2  (cytosol)
   Genes: Photobacterium_phosphoreum_S20_bc16__testmultiplegenomes.RAST.CDS.885 or Photobacterium_phosphoreum_S20_bc16__testmultiplegenomes.RAST.CDS.886 or Photobacterium_phosphoreum_S20_bc16__testmultiplegenomes.RAST.CDS.1566 or Photobacterium_phosphoreum_S20_bc16__testmultiplegenomes.RAST.CDS.1567
2. propanoyl CoA NADP plus 2 oxidoreductase, EC 1.3.1.-, 1.3.1.84
   NADPH + Propenoyl-CoA ⇌ NADP+ + Propanoyl-CoA  (cytosol)
   Genes: Photobacterium_phosphoreum_S20_bc16__testmultiplegenomes.RAST.CDS.1809
Subsystem: Carbon fixation pathways in prokaryotes

1. 2 Aminoethylphosphonate pyruvate aminotransferase, EC 2.6.1.37
   Pyruvate + 2 Aminoethyl phosphonate ⇌ L-Alanine + ppaca  (cytosol)
   Genes: Photobacterium_phosphoreum_S20_bc16__testmultiplegenomes.RAST.CDS.947
2. 2 Phosphonoacetaldehyde phosphonohydrolase, EC 3.11.1.1
   H2O + ppaca → H+ + Phosphate + Acetaldehyde  (cytosol)
   Genes: Photobacterium_phosphoreum_S20_bc16__testmultiplegenomes.RAST.CDS.948
Subsystem: Phosphonate and phosphinate metabolism

1. D glucose 6 phosphate NADP plus 1 oxidoreductase, EC 1.1.1.363, 1.1.1.49
   NADP+ + D-Glucose 6-phosphate → H+ + NADPH + 6-phospho-D-glucono-1,5-lactone  (cytosol)
   Genes: Photobacterium_phosphoreum_S20_bc16__testmultiplegenomes.RAST.CDS.2959
Subsystem: pentose phosphate pathway (oxidative branch) I

1. 3 aminopropanal NAD plus oxidoreductase, EC 1.2.1.-, 1.2.1.19, 1.2.1.3
   2 H+ + NADH + Beta-Alanine ⇌ H2O + NAD+ + Beta-Aminopropion aldehyde  (cytosol)
   Genes: Photobacterium_phosphoreum_S20_bc16__testmultiplegenomes.RAST.CDS.3291
2. Pantoate beta alanine ligase AMP forming, EC 6.3.2.1
   ATP + Beta-Alanine + pant_R → 2 H+ + Diphosphate + AMP + pnto_R  (cytosol)
   Genes: Photobacterium_phosphoreum_S20_bc16__testmultiplegenomes.RAST.CDS.2189
Subsystem: beta-Alanine metabolism

1. Phosphoenolpyruvate glycerone phosphotransferase, EC 2.7.1.121
   Phosphoenolpyruvate + Dihydroxyacetone ⇌ Pyruvate + Dihydroxyacetone phosphate  (cytosol)
   Genes: Photobacterium_phosphoreum_S20_bc16__testmultiplegenomes.RAST.CDS.1081
Subsystem: glycerol degradation V

1. 1D myo Inositol 1 phosphate phosphohydrolase, EC 3.1.3.25
   H2O + 1D-myo-Inositol 1-phosphate → Phosphate + Myo-Inositol  (cytosol)
   Genes: Photobacterium_phosphoreum_S20_bc16__testmultiplegenomes.RAST.CDS.1179
2. 1D myo Inositol 4 phosphate phosphohydrolase, EC 3.1.3.25
   H2O + 1D-myo-Inositol 4-phosphate → Phosphate + Myo-Inositol  (cytosol)
   Genes: Photobacterium_phosphoreum_S20_bc16__testmultiplegenomes.RAST.CDS.1179
Subsystem: Inositol phosphate metabolism

1. Acetoacetate CoA ligase AMP forming, EC 6.2.1.16
   ATP + CoA + Acetoacetate → H+ + Diphosphate + AMP + Acetoacetyl-CoA  (cytosol)
   Genes: Photobacterium_phosphoreum_S20_bc16__testmultiplegenomes.RAST.CDS.858 or Photobacterium_phosphoreum_S20_bc16__testmultiplegenomes.RAST.CDS.860 or Photobacterium_phosphoreum_S20_bc16__testmultiplegenomes.RAST.CDS.3756 or Photobacterium_phosphoreum_S20_bc16__testmultiplegenomes.RAST.CDS.1462
2. S 2 Hydroxy 2 methyl 3 oxobutanoate carboxy lyase, EC 4.1.1.5
   H+ + alac_S → CO2 + actn_R  (cytosol)
   Genes: Photobacterium_phosphoreum_S20_bc16__testmultiplegenomes.RAST.CDS.2980
Subsystem: Butanoate metabolism

1. D arabinose 5 phosphate aldose ketose isomerase, EC 5.3.1.13
   D-Arabinose 5-phosphate ⇌ D-Ribulose 5-phosphate  (cytosol)
   Genes: Photobacterium_phosphoreum_S20_bc16__testmultiplegenomes.RAST.CDS.2117 or Photobacterium_phosphoreum_S20_bc16__testmultiplegenomes.RAST.CDS.2540 or Photobacterium_phosphoreum_S20_bc16__testmultiplegenomes.RAST.CDS.2539
Subsystem: superpathway of (Kdo)2-lipid A biosynthesis

1. ATP Sedoheptulose 7 phosphate 1 phosphotransferase, EC 2.7.1.11
   ATP + Sedoheptulose 7-phosphate → H+ + ADP + Sedoheptulose 1,7-bisphosphate  (cytosol)
   Genes: Photobacterium_phosphoreum_S20_bc16__testmultiplegenomes.RAST.CDS.1968
Subsystem: sedoheptulose bisphosphate bypass

1. L Aspartate 4 semialdehyde hydro lyase adding pyruvate and cyclizing, EC 4.2.1.52
   Pyruvate + L-Aspartate 4-semialdehyde → 2 H2O + H+ + 2,3-Dihydrodipicolinate  (cytosol)
   Genes: Photobacterium_phosphoreum_S20_bc16__testmultiplegenomes.RAST.CDS.2423
Subsystem: L-lysine biosynthesis I

1. 2 hydroxymuconate semialdehyde formylhydrolase, EC 3.7.1.9
   H+ + Formate + 2-Oxopent-4-enoate ⇌ H2O + 2hmsa  (cytosol)
   Genes: Photobacterium_phosphoreum_S20_bc16__testmultiplegenomes.RAST.CDS.3245
2. 4 carboxymethylbut 3 en 4 olide enol lactonohydrolase, EC 3.1.1.24
   H2O + 5-Oxo-4,5-dihydrofuran-2-acetate → H+ + 3-Oxoadipate  (cytosol)
   Genes: Photobacterium_phosphoreum_S20_bc16__testmultiplegenomes.RAST.CDS.4229
Subsystem: Benzoate degradation

1. Hg NADP plus oxidoreductase, EC 1.16.1.1
   NADP+ + hg ⇌ H+ + NADPH + Mercury charged 2  (cytosol)
   Genes: Photobacterium_phosphoreum_S20_bc16__testmultiplegenomes.RAST.CDS.19 or Photobacterium_phosphoreum_S20_bc16__testmultiplegenomes.RAST.CDS.20
Subsystem: phenylmercury acetate degradation

1. 4 Nitrophenyl phosphate phosphohydrolase, EC 3.1.3.1, 3.1.3.2, 3.1.3.41
   H2O + 4-nitrophenyl phosphate(2-) → Phosphate + 4-Nitrophenol  (cytosol)
   Genes: Photobacterium_phosphoreum_S20_bc16__testmultiplegenomes.RAST.CDS.588
Subsystem: Aminobenzoate degradation

1. Isochorismate pyruvate hydrolase, EC 3.3.2.1
   H2O + Isochorismate → Pyruvate + 2,3-Dihydro-2,3-dihydroxybenzoate  (cytosol)
   Genes: Photobacterium_phosphoreum_S20_bc16__testmultiplegenomes.RAST.CDS.3030 or Photobacterium_phosphoreum_S20_bc16__testmultiplegenomes.RAST.CDS.3063
Subsystem: Biosynthesis of siderophore group nonribosomal peptides

1. ATP selenide water phosphotransferase, EC 2.7.9.3
   ATP + H2O + Selenide → 2 H+ + Phosphate + AMP + Selenophosphate  (cytosol)
   Genes: Photobacterium_phosphoreum_S20_bc16__testmultiplegenomes.RAST.CDS.2660
Subsystem: Selenocompound metabolism

1. 5 Glutamyl peptide amino acid 5 glutamyltransferase, EC 2.3.2.2
   L-Glutamate + L-3-Cyanoalanine ⇌ H2O + Gamma-Glutamyl-beta-cyanoalanine  (cytosol)
   Genes: Photobacterium_phosphoreum_S20_bc16__testmultiplegenomes.RAST.CDS.1685 or Photobacterium_phosphoreum_S20_bc16__testmultiplegenomes.RAST.CDS.1686
Subsystem: Cyanoamino acid metabolism

1. R04049, EC 1.1.1.125
   NAD+ + 2-Deoxy-D-gluconate ⇌ H+ + NADH + 3-Dehydro-2-deoxy-D-gluconate  (cytosol)
   Genes: Photobacterium_phosphoreum_S20_bc16__testmultiplegenomes.RAST.CDS.3960
Subsystem: 2-deoxy-D-glucose 6-phosphate degradation

1. R04293
   2 Amino 3 carboxymuconate semialdehyde → H2O + Quinolinate  (cytosol)
   Genes: unknown gene
Subsystem: Tryptophan metabolism

1. 5 Carboxymethyl 2 hydroxymuconate delta2 delta4 2 oxo delta3 isomerase, EC 5.3.3.10
   5cm2hmu ⇌ 5c2o3ed  (cytosol)
   Genes: Photobacterium_phosphoreum_S20_bc16__testmultiplegenomes.RAST.CDS.3064
Subsystem: Tyrosine metabolism

1. Farnesyl diphosphate Isopentenyl diphosphate farnesyl cistransferase, EC 2.5.1.-
   Isopentenyl diphosphate + Farnesyl diphosphate → H+ + Diphosphate + Trans,trans,cis-Geranylgeranyl diphosphate  (cytosol)
   Genes: Photobacterium_phosphoreum_S20_bc16__testmultiplegenomes.RAST.CDS.2372 or Photobacterium_phosphoreum_S20_bc16__testmultiplegenomes.RAST.CDS.2371
Subsystem: rubber biosynthesis

1. glycinamide ribonucleotide transformylase, EC 2.1.2.-
   ATP + Formate + N1-(5-Phospho-D-ribosyl)glycinamide → H+ + ADP + Phosphate + N2-Formyl-N1-(5-phospho-D-ribosyl)glycinamide  (cytosol)
   Genes: Photobacterium_phosphoreum_S20_bc16__testmultiplegenomes.RAST.CDS.216
Subsystem: superpathway of purine nucleotides de novo biosynthesis II

1. S hydroxymethylglutathione NADP plus oxidoreductase, EC 1.1.1.284
   NADP+ + Hydroxymethylglutathione ⇌ H+ + NADPH + S-Formylglutathione  (cytosol)
   Genes: Photobacterium_phosphoreum_S20_bc16__testmultiplegenomes.RAST.CDS.2972 or Photobacterium_phosphoreum_S20_bc16__testmultiplegenomes.RAST.CDS.1150
Subsystem: formaldehyde oxidation II (glutathione-dependent)

1. S adenosyl L methionine uroporphyrinogen III C methyltransferase, EC 2.1.1.107
   S-Adenosyl-L-methionine + Uroporphyrinogen III ⇌ H+ + S-Adenosyl-L-homocysteine + pre1  (cytosol)
   Genes: Photobacterium_phosphoreum_S20_bc16__testmultiplegenomes.RAST.CDS.3003 or Photobacterium_phosphoreum_S20_bc16__testmultiplegenomes.RAST.CDS.1513 or Photobacterium_phosphoreum_S20_bc16__testmultiplegenomes.RAST.CDS.933
2. S adenosyl L methionine precorrin 1 C methyltransferase, EC 2.1.1.107
   S-Adenosyl-L-methionine + pre1 ⇌ S-Adenosyl-L-homocysteine + Dihydrosirohydrochlorin  (cytosol)
   Genes: Photobacterium_phosphoreum_S20_bc16__testmultiplegenomes.RAST.CDS.1513 or Photobacterium_phosphoreum_S20_bc16__testmultiplegenomes.RAST.CDS.933 or Photobacterium_phosphoreum_S20_bc16__testmultiplegenomes.RAST.CDS.3003
Subsystem: adenosylcobalamin biosynthesis II (aerobic)

1. geranylgeranyl diphosphate isopentenyl diphosphate transtransferase, EC 2.5.1.81
   Isopentenyl diphosphate + Geranylgeranyl diphosphate → H+ + Diphosphate + All trans Pentaprenyl diphosphate  (cytosol)
   Genes: Photobacterium_phosphoreum_S20_bc16__testmultiplegenomes.RAST.CDS.1491
Subsystem: ophiobolin F biosynthesis

1. D glucose transport in via proton symport
   D-Glucose [extracellular space] + H+ [extracellular space] → H+ [cytosol] + D-Glucose [cytosol]
   Genes: Photobacterium_phosphoreum_S20_bc16__testmultiplegenomes.RAST.CDS.3783
Subsystem: 1,3-propanediol biosynthesis (engineered)

1. RXN0 1683cemaizeexpGLYCEROL
   Glycerol [cytosol] ⇌ Glycerol [extracellular space]
   Genes: Photobacterium_phosphoreum_S20_bc16__testmultiplegenomes.RAST.CDS.1977 or Photobacterium_phosphoreum_S20_bc16__testmultiplegenomes.RAST.CDS.795
Subsystem: glycerol degradation I

1. acyl coenzyme A ligase, EC 6.2.1.3
   ATP + CoA + Tetradecanoate (n-C14:0) → H+ + Diphosphate + AMP + Tetradecanoyl-CoA (n-C14:0CoA)  (cytosol)
   Genes: Photobacterium_phosphoreum_S20_bc16__testmultiplegenomes.RAST.CDS.1462 or Photobacterium_phosphoreum_S20_bc16__testmultiplegenomes.RAST.CDS.860 or Photobacterium_phosphoreum_S20_bc16__testmultiplegenomes.RAST.CDS.858 or Photobacterium_phosphoreum_S20_bc16__testmultiplegenomes.RAST.CDS.3756
2. acyl coenzyme A ligase, EC 6.2.1.3
   ATP + CoA + Octadecanoate (n-C18:0) → H+ + Diphosphate + AMP + Stearoyl-CoA (n-C18:0CoA)  (cytosol)
   Genes: Photobacterium_phosphoreum_S20_bc16__testmultiplegenomes.RAST.CDS.1462 or Photobacterium_phosphoreum_S20_bc16__testmultiplegenomes.RAST.CDS.858 or Photobacterium_phosphoreum_S20_bc16__testmultiplegenomes.RAST.CDS.860 or Photobacterium_phosphoreum_S20_bc16__testmultiplegenomes.RAST.CDS.3756
Subsystem: long-chain fatty acid activation

1. S ribosylhomocysteine lyase, EC 4.4.1.21
   S-Ribosyl-L-homocysteine → 4,5-dihydroxy-2,3-pentanedione + L-Homocysteine  (cytosol)
   Genes: Photobacterium_phosphoreum_S20_bc16__testmultiplegenomes.RAST.CDS.2299
Subsystem: S-adenosyl-L-methionine cycle I

1. ATP lipoate adenylyltransferase, EC 2.7.7.63
   ATP + Lipoate → Diphosphate + Lipoyl-AMP(1-)  (cytosol)
   Genes: Photobacterium_phosphoreum_S20_bc16__testmultiplegenomes.RAST.CDS.3566
2. ATP lipoate adenylyltransferase, EC 2.7.7.63
   ATP + Lipoate → Diphosphate + Lipoyl-AMP(1-)  (cytosol)
   Genes: Photobacterium_phosphoreum_S20_bc16__testmultiplegenomes.RAST.CDS.3566
Subsystem: Lipoic acid metabolism

1. acyl acyl carrier protein synthetase n C10 0, EC 6.2.1.20
   ATP + ACP + Decanoate (n-C10:0) → H+ + Diphosphate + AMP + Decanoyl-ACP (n-C10:0ACP)  (cytosol)
   Genes: (Photobacterium_phosphoreum_S20_bc16__testmultiplegenomes.RAST.CDS.2624 or Photobacterium_phosphoreum_S20_bc16__testmultiplegenomes.RAST.CDS.3493) or (Photobacterium_phosphoreum_S20_bc16__testmultiplegenomes.RAST.CDS.3816 or Photobacterium_phosphoreum_S20_bc16__testmultiplegenomes.RAST.CDS.2779 or Photobacterium_phosphoreum_S20_bc16__testmultiplegenomes.RAST.CDS.3817)
Subsystem: 9-decynoate biosynthesis

1. UDP N acetyl D glucosamine undecaprenyl phosphate N acetyl D glucosamine phosphotransferase, EC 2.7.8.33
   UDP-N-acetyl-D-glucosamine + Undecaprenyl phosphate ⇌ UMP + Undecaprenyl diphospho N-acetyl-glucosamine  (cytosol)
   Genes: Photobacterium_phosphoreum_S20_bc16__testmultiplegenomes.RAST.CDS.1058
Subsystem: enterobacterial common antigen biosynthesis

1. F1 ATPase, EC 3.6.3.14, 7.1.2.2
   ADP [cytosol] + Phosphate [cytosol] + 4 H+ [extracellular space] ⇌ ATP [cytosol] + H2O [cytosol] + 3 H+ [cytosol]
   Genes: (Photobacterium_phosphoreum_S20_bc16__testmultiplegenomes.RAST.CDS.1773 or Photobacterium_phosphoreum_S20_bc16__testmultiplegenomes.RAST.CDS.3804 or Photobacterium_phosphoreum_S20_bc16__testmultiplegenomes.RAST.CDS.1772) or (Photobacterium_phosphoreum_S20_bc16__testmultiplegenomes.RAST.CDS.1774 or Photobacterium_phosphoreum_S20_bc16__testmultiplegenomes.RAST.CDS.3805) or ((Photobacterium_phosphoreum_S20_bc16__testmultiplegenomes.RAST.CDS.1776 or Photobacterium_phosphoreum_S20_bc16__testmultiplegenomes.RAST.CDS.3807) and (Photobacterium_phosphoreum_S20_bc16__testmultiplegenomes.RAST.CDS.1769 or Photobacterium_phosphoreum_S20_bc16__testmultiplegenomes.RAST.CDS.3801) and (Photobacterium_phosphoreum_S20_bc16__testmultiplegenomes.RAST.CDS.1770 or Photobacterium_phosphoreum_S20_bc16__testmultiplegenomes.RAST.CDS.3802) and (Photobacterium_phosphoreum_S20_bc16__testmultiplegenomes.RAST.CDS.1767 or Photobacterium_phosphoreum_S20_bc16__testmultiplegenomes.RAST.CDS.3799) and (Photobacterium_phosphoreum_S20_bc16__testmultiplegenomes.RAST.CDS.3803 or Photobacterium_phosphoreum_S20_bc16__testmultiplegenomes.RAST.CDS.1771) and (Photobacterium_phosphoreum_S20_bc16__testmultiplegenomes.RAST.CDS.3800 or Photobacterium_phosphoreum_S20_bc16__testmultiplegenomes.RAST.CDS.1768)) or (Photobacterium_phosphoreum_S20_bc16__testmultiplegenomes.RAST.CDS.1775 or Photobacterium_phosphoreum_S20_bc16__testmultiplegenomes.RAST.CDS.3806)
Subsystem: ATP biosynthesis

1. S dihydroorotate quinone oxidoreductase, EC 1.3.3.1, 1.3.5.2
   dhor_S + Ubiquinone-8 → Orotate + Ubiquinol-8  (cytosol)
   Genes: Photobacterium_phosphoreum_S20_bc16__testmultiplegenomes.RAST.CDS.303
Subsystem: superpathway of histidine, purine, and pyrimidine biosynthesis

1. lauroyl CoA hydrolase, EC 3.1.2.2
   H2O + Dodecanoyl-CoA (n-C12:0CoA) → H+ + CoA + Dodecanoate (n-C12:0)  (cytosol)
   Genes: Photobacterium_phosphoreum_S20_bc16__testmultiplegenomes.RAST.CDS.965
Subsystem: sporopollenin precursors biosynthesis

1. Stearoyl CoA hydrolase, EC 3.1.2.2
   H2O + Stearoyl-CoA (n-C18:0CoA) → H+ + CoA + Octadecanoate (n-C18:0)  (cytosol)
   Genes: Photobacterium_phosphoreum_S20_bc16__testmultiplegenomes.RAST.CDS.965
Subsystem: Biosynthesis of unsaturated fatty acids

1. FHLMULTI RXNc
   H+ + Formate → CO2 + Hydrogen  (cytosol)
   Genes: Photobacterium_phosphoreum_S20_bc16__testmultiplegenomes.RAST.CDS.4082 or Photobacterium_phosphoreum_S20_bc16__testmultiplegenomes.RAST.CDS.4084 or Photobacterium_phosphoreum_S20_bc16__testmultiplegenomes.RAST.CDS.4083 or Photobacterium_phosphoreum_S20_bc16__testmultiplegenomes.RAST.CDS.4085
Subsystem: mixed acid fermentation

1. sn glycerol 3 phosphate ubiquinone 8 oxidoreductase, EC 1.1.5.3, 1.1.99.5
   Glycerol 3-phosphate + Ubiquinone-8 → Dihydroxyacetone phosphate + Ubiquinol-8  (cytosol)
   Genes: Photobacterium_phosphoreum_S20_bc16__testmultiplegenomes.RAST.CDS.1893 or Photobacterium_phosphoreum_S20_bc16__testmultiplegenomes.RAST.CDS.2930 or (Photobacterium_phosphoreum_S20_bc16__testmultiplegenomes.RAST.CDS.2932 and Photobacterium_phosphoreum_S20_bc16__testmultiplegenomes.RAST.CDS.2931)
2. anaerobic glycerol 3 phosphate dehydrogenase, EC 1.1.5.3, 1.1.99.5
   Glycerol 3-phosphate + 2-Demethylmenaquinone 8 → Dihydroxyacetone phosphate + 2-Demethylmenaquinol 8  (cytosol)
   Genes: Photobacterium_phosphoreum_S20_bc16__testmultiplegenomes.RAST.CDS.1893 or (Photobacterium_phosphoreum_S20_bc16__testmultiplegenomes.RAST.CDS.2931 and Photobacterium_phosphoreum_S20_bc16__testmultiplegenomes.RAST.CDS.2932)
Subsystem: glycerol-3-phosphate to cytochrome bo oxidase electron transfer

1. RXN0 5118c, EC 2.4.-.-
   3 H+ + ADP-L-glycero-D-manno-heptose + KDO(2)-lipid (A) ⇌ ADP + Heptosyl-kdo2-lipidA  (cytosol)
   Genes: Photobacterium_phosphoreum_S20_bc16__testmultiplegenomes.RAST.CDS.1940
2. RXN0 5061c, EC 2.-.-.-
   ADP-L-glycero-D-manno-heptose + Heptosyl-kdo2-lipidA ⇌ ADP + Heptosyl-heptosyl-kdo2-lipidA  (cytosol)
   Genes: Photobacterium_phosphoreum_S20_bc16__testmultiplegenomes.RAST.CDS.1943
Subsystem: Lipid A-core biosynthesis (E. coli K-12)

1. DLACTDEHYDROGFAD RXNcmetaexpCPD 9956, EC 1.1.-.-, 1.1.2.4, 1.1.5.-
   D-Lactate + Ubiquinone-8 → Pyruvate + Ubiquinol-8  (cytosol)
   Genes: Photobacterium_phosphoreum_S20_bc16__testmultiplegenomes.RAST.CDS.2800
Subsystem: superpathway of methylglyoxal degradation

1. dihydronicotinamide adenine dinucleotide coenzyme Q reductase, EC 1.6.5.2, 1.6.5.3, 1.6.5.9
   H+ + NADH + Ubiquinone-8 → NAD+ + Ubiquinol-8  (cytosol)
   Genes: (Photobacterium_phosphoreum_S20_bc16__testmultiplegenomes.RAST.CDS.2757 or Photobacterium_phosphoreum_S20_bc16__testmultiplegenomes.RAST.CDS.2976 or Photobacterium_phosphoreum_S20_bc16__testmultiplegenomes.RAST.CDS.1206 or Photobacterium_phosphoreum_S20_bc16__testmultiplegenomes.RAST.CDS.689) or Photobacterium_phosphoreum_S20_bc16__testmultiplegenomes.RAST.CDS.166
2. fumarate reductase complex ie FRD involved in anaerobic respiration repressed in aerobic respiration, EC 1.3.5.1, 1.3.99.1
   Succinate + Ubiquinone-8 → Fumarate + Ubiquinol-8  (cytosol)
   Genes: Photobacterium_phosphoreum_S20_bc16__testmultiplegenomes.RAST.CDS.1564 or (Photobacterium_phosphoreum_S20_bc16__testmultiplegenomes.RAST.CDS.1566 and Photobacterium_phosphoreum_S20_bc16__testmultiplegenomes.RAST.CDS.886 and Photobacterium_phosphoreum_S20_bc16__testmultiplegenomes.RAST.CDS.885 and Photobacterium_phosphoreum_S20_bc16__testmultiplegenomes.RAST.CDS.1567) or Photobacterium_phosphoreum_S20_bc16__testmultiplegenomes.RAST.CDS.883 or Photobacterium_phosphoreum_S20_bc16__testmultiplegenomes.RAST.CDS.884 or Photobacterium_phosphoreum_S20_bc16__testmultiplegenomes.RAST.CDS.1565
Subsystem: aerobic respiration I (cytochrome c)

1. SPERMACTRAN RXNc, EC 2.3.1.57
   Acetyl-CoA + Spermidine → H+ + CoA + N1-Acetylspermidine  (cytosol)
   Genes: Photobacterium_phosphoreum_S20_bc16__testmultiplegenomes.RAST.CDS.3293
Subsystem: spermine and spermidine degradation I

1. tungstate transport via ABC system periplasm, EC 7.3.2.g
   ATP [cytosol] + H2O [cytosol] + Tungstate [extracellular space] → H+ [cytosol] + ADP [cytosol] + Phosphate [cytosol] + Tungstate [cytosol]
   Genes: Photobacterium_phosphoreum_S20_bc16__testmultiplegenomes.RAST.CDS.365 or Photobacterium_phosphoreum_S20_bc16__testmultiplegenomes.RAST.CDS.364 or Photobacterium_phosphoreum_S20_bc16__testmultiplegenomes.RAST.CDS.363
Subsystem: bis(tungstenpterin) cofactor biosynthesis

1. acyl CoA sn glycerol 3 phosphate 1 O acyltransferase, EC 2.3.1.15
   Glycerol 3-phosphate + Stearoyl-CoA (n-C18:0CoA) → CoA + 1-octadecanoyl-sn-glycerol 3-phosphate  (cytosol)
   Genes: Photobacterium_phosphoreum_S20_bc16__testmultiplegenomes.RAST.CDS.1897
Subsystem: superpathway of phospholipid biosynthesis I (bacteria)

1. RXN 3341c, EC 1.1.1.343, 1.1.1.44
   NAD+ + 6-Phospho-D-gluconate → CO2 + NADH + D-Ribulose 5-phosphate  (cytosol)
   Genes: Photobacterium_phosphoreum_S20_bc16__testmultiplegenomes.RAST.CDS.2961
Subsystem: heterolactic fermentation

1. S methyl 5 thioadenosine amidohydrolase, EC 3.5.4.31
   H2O + H+ + 5-Methylthioadenosine → Ammonium + 5'-Deoxy-5'-methylthioinosine  (cytosol)
   Genes: Photobacterium_phosphoreum_S20_bc16__testmultiplegenomes.RAST.CDS.4207 or Photobacterium_phosphoreum_S20_bc16__testmultiplegenomes.RAST.CDS.3633
Subsystem: S-methyl-5'-thioadenosine degradation III

1. 4 amino 5 aminomethyl 2 methylpyrimidine aminohydrolase, EC 3.5.99.2
   H2O + H+ + (4-amino-2-methylpyrimidin-5-yl)methanaminium ⇌ Ammonium + 4-Amino-5-hydroxymethyl-2-methylpyrimidine  (cytosol)
   Genes: Photobacterium_phosphoreum_S20_bc16__testmultiplegenomes.RAST.CDS.4283
Subsystem: base-degraded thiamine salvage

1. thiamin phosphate synthase, EC 2.5.1.3
   2 H+ + 2-Methyl-4-amino-5-hydroxymethylpyrimidine diphosphate + 2-[(2R,5Z)-2-Carboxy-4-methylthiazol-5(2H)-ylidene]ethyl phosphate → Diphosphate + CO2 + Thiamin monophosphate  (cytosol)
   Genes: Photobacterium_phosphoreum_S20_bc16__testmultiplegenomes.RAST.CDS.1724 or Photobacterium_phosphoreum_S20_bc16__testmultiplegenomes.RAST.CDS.4281
Subsystem: thiamine diphosphate biosynthesis I (E. coli)

1. octanoyl GcvH transferase, EC 2.3.1.181
   Octanoyl-ACP (n-C8:0ACP) + Gcv-H ⇌ H+ + ACP + N(6)-octanoyl-L-lysine residue  (cytosol)
   Genes: Photobacterium_phosphoreum_S20_bc16__testmultiplegenomes.RAST.CDS.2426
Subsystem: lipoate biosynthesis and incorporation III (Bacillus)

1. RXN 8243c
   Hydrogen peroxide + 6-Amino-2-oxohexanoate → H2O + CO2 + 5-Aminopentanoate  (cytosol)
   Genes: unknown gene
Subsystem: L-lysine degradation VII

1. ATP ThiS adenylyltransferase, EC 2.7.7.73, 2.7.7.M15
   Diphosphate + Adenylated-ThiS-Proteins → ATP + C-terminal Gly-Gly residue  (cytosol)
   Genes: Photobacterium_phosphoreum_S20_bc16__testmultiplegenomes.RAST.CDS.1723
2. thiazole synthase, EC 2.8.1.10
   2 H2O + H+ + 2-[(2R,5Z)-2-Carboxy-4-methylthiazol-5(2H)-ylidene]ethyl phosphate + C-terminal Gly-Gly residue → 1-deoxy-D-xylulose 5-phosphate + imogly + C-terminal Gly-NH-CH(2)-C(O)SH residue  (cytosol)
   Genes: Photobacterium_phosphoreum_S20_bc16__testmultiplegenomes.RAST.CDS.1721
Subsystem: thiazole biosynthesis II (aerobic bacteria)

1. MobA, EC 2.7.7.77
   GTP + Mo-molybdopterin ⇌ Diphosphate + MGD  (cytosol)
   Genes: Photobacterium_phosphoreum_S20_bc16__testmultiplegenomes.RAST.CDS.366
Subsystem: guanylyl molybdenum cofactor biosynthesis

1. molybdenum cofactor cytidylyltransferase, EC 2.7.7.76
   CTP + Mo-molybdopterin ⇌ Diphosphate + MCD  (cytosol)
   Genes: Photobacterium_phosphoreum_S20_bc16__testmultiplegenomes.RAST.CDS.3989
Subsystem: cytidylyl molybdenum cofactor biosynthesis

1. UDP 2 acetamido 2 6 dideoxy beta L talose 2 epimerase, EC 5.1.3.28
   UDP-2-acetamido-2,6-dideoxy-beta-L-talose ⇌ UDP-2-acetamido-2,6-dideoxy-L-galactose(2-)  (cytosol)
   Genes: Photobacterium_phosphoreum_S20_bc16__testmultiplegenomes.RAST.CDS.2572
Subsystem: UDP-N-acetyl-beta-L-fucosamine biosynthesis

1. L lysine 8 amino 7 oxononanoate aminotransferase, EC 2.6.1.105
   L-Lysine + 8-Amino-7-oxononanoate ⇌ 7,8-Diaminononanoate + L 2 Aminoadipate 6 semialdehyde  (cytosol)
   Genes: Photobacterium_phosphoreum_S20_bc16__testmultiplegenomes.RAST.CDS.626
Subsystem: biotin biosynthesis II

1. R_rxn41683
   H+ + M02488 + Mo-molybdopterin ⇌ H2O + bis(molybdenum cofactor)  (cytosol)
   Genes: Photobacterium_phosphoreum_S20_bc16__testmultiplegenomes.RAST.CDS.366
2. R_rxn44539, EC 2.7.7.77
   2 GTP + bis(molybdenum cofactor) ⇌ 2 Diphosphate + bis(guanylyl molybdopterin) cofactor  (cytosol)
   Genes: Photobacterium_phosphoreum_S20_bc16__testmultiplegenomes.RAST.CDS.366
Subsystem: bis(guanylyl molybdenum cofactor) biosynthesis

1. R_rxn42709, EC 4.1.99.19
   NADPH + S-Adenosyl-L-methionine + L-Tyrosine ⇌ NADP+ + L-Methionine + 5'-Deoxyadenosine + imogly + P-Cresol  (cytosol)
   Genes: Photobacterium_phosphoreum_S20_bc16__testmultiplegenomes.RAST.CDS.1719 or Photobacterium_phosphoreum_S20_bc16__testmultiplegenomes.RAST.CDS.1720
Subsystem: thiazole biosynthesis I (facultative anaerobic bacteria)

1. R_rxn43581, EC 1.17.7.3
   H2O + 1-hydroxy-2-methyl-2-(E)-butenyl 4-diphosphate + Oxidized-flavodoxins ⇌ 2 H+ + 2-C-methyl-D-erythritol 2,4-cyclodiphosphate + Reduced-flavodoxins  (cytosol)
   Genes: Photobacterium_phosphoreum_S20_bc16__testmultiplegenomes.RAST.CDS.1162
Subsystem: methylerythritol phosphate pathway I

1. R_rxn46184, EC 1.2.7.12
   H2O + 2 Oxidized ferredoxin + Formyl-methanofurans ⇌ H+ + CO2 + 2 Reduced ferredoxin + Methanofurans  (cytosol)
   Genes: Photobacterium_phosphoreum_S20_bc16__testmultiplegenomes.RAST.CDS.2941 or Photobacterium_phosphoreum_S20_bc16__testmultiplegenomes.RAST.CDS.1193
Subsystem: methanogenesis from H2 and CO2

1. R_rxn46694, EC 2.5.1.129
   Reduced FMN + DMAP ⇌ Phosphate + 3,3,4,5-tetramethyl-7-[(2S,3S,4R)-2,3,4-trihydroxy-5-(phosphonatooxy)pentyl]-2,3-dihydro-1H,7H-naphtho[1,8-fg]pteridine-9,11(8H,10H)-dione  (cytosol)
   Genes: Photobacterium_phosphoreum_S20_bc16__testmultiplegenomes.RAST.CDS.1495
Subsystem: prenylated FMNH2 biosynthesis